A KEGG organism pathway
Organism: Thiomicrospira sp. S5 (Prokaryotes > Bacteria > other Gammaproteobacteria > Thiomicrospira)
The steps and any description are KEGG's general ones. This genome's genes are matched to them by orthology.

Reactions
trans-3-Chloro-2-propene-1-ol => trans-3-Chloroallyl aldehyde. trans-3-Chloro-2-propene-1-ol + NAD+ <=> trans-3-Chloroallyl aldehyde + NADH + H+ (R05233, EC 1.1.1.1). Catalysed by S-(hydroxymethyl)glutathione dehydrogenase / alcohol dehydrogenase: AYJ59_07630.
cis-3-Chloro-2-propene-1-ol => cis-3-Chloroallyl aldehyde. cis-3-Chloro-2-propene-1-ol + NAD+ <=> cis-3-Chloroallyl aldehyde + NADH + H+ (R05234, EC 1.1.1.1). Catalysed by S-(hydroxymethyl)glutathione dehydrogenase / alcohol dehydrogenase: AYJ59_07630.

The pathway described above: Chloroalkane and chloroalkene degradation - Thiomicrospira sp. S5
KEGG pathway thio00625
Class: Metabolism > Xenobiotics biodegradation and metabolism
